A KEGG organism pathway
Organism: Escherichia marmotae (Prokaryotes > Bacteria > Enterobacteria > Escherichia)
Projected from a reference pathway through KEGG orthologs, so not all of it need apply to this organism.

Genes:
- C1192_16645: undecaprenyl-phosphate alpha-N-acetylglucosaminyl 1-phosphate transferase [K02851; EC 2.7.8.33, 2.7.8.35]

This pathway is O-Antigen repeat unit biosynthesis - Escherichia marmotae.
KEGG pathway ema00542
Class: Metabolism > Glycan biosynthesis and metabolism
